ZNF667: predicted functional interactions
Reactome functional interaction network. Organism: Homo sapiens.

ZNF667 has a predicted functional interaction (classifier score) with GLIS1 (0.89), KLF12 (0.89), MTF1 (0.90), SALL3 (0.89), YY2 (0.89), ZBTB43 (0.89), ZFP28 (0.92), ZFP37 (0.92), ZFP62 (0.89), ZFP92 (0.89), ZNF160 (0.90), ZNF235 (0.89), ZNF24 (0.92), ZNF254 (0.89), ZNF267 (0.89), ZNF28 (0.89), ZNF320 (0.89), ZNF347 (0.89), ZNF382 (0.89), ZNF415 (0.89), ZNF429 (0.89), ZNF468 (0.89), ZNF471 (0.91), ZNF473 (0.90), ZNF480 (0.89), ZNF528 (0.89), ZNF534 (0.89), ZNF544 (0.89), ZNF578 (0.89), ZNF582 (0.89), ZNF585A (0.89), ZNF585B (0.89), ZNF594 (0.89), ZNF610 (0.89), ZNF611 (0.89), ZNF616 (0.89), ZNF662 (0.92), ZNF665 (0.89), ZNF671 (0.89), ZNF672 (0.89), ZNF681 (0.89), ZNF701 (0.89), ZNF710 (0.91), ZNF746 (0.89), ZNF76 (0.90), ZNF761 (0.89), ZNF763 (0.89), ZNF765 (0.90), ZNF766 (0.89), ZNF770 (0.89), ZNF787 (0.89), ZNF8 (0.90), ZNF813 (0.90), ZNF816 (0.89), ZNF836 (0.89), ZNF841 (0.89), ZNF850 (0.89), ZNF860 (0.89), ZNF93 (0.90), ZSCAN10 (0.89), ZSCAN21 (0.92).